MapMan bin: Protein biosynthesis > aminoacyl-tRNA synthetase activities > lysine-tRNA ligase
Species: Citrus clementina
Database: MapMan bin assignment (PLAZA 5.0)
Identifier: 17.2.13
Parent bin: Protein biosynthesis > aminoacyl-tRNA synthetase activities

Genes assigned to this bin (2):
- LOC18050438 (lysine--tRNA ligase, chloroplastic/mitochondrial)
- LOC18055994 (lysine--tRNA ligase, cytoplasmic)
